AMP biosynthesis via salvage pathway in [Clostridium] polysaccharolyticum

Class: Purine metabolism. Proteins placed by automatic annotation (unreviewed entries).

Sub-pathway: AMP from ADP
Step 1 of 1: adenylate kinase (EC 2.7.4.3). Genes: adk (SAMN04487772_11646, A0A1I0DRL8)
  AMP + ATP = 2 ADP [RHEA:12973]

Sub-pathway: AMP from adenine
Step 1 of 1: adenine phosphoribosyltransferase (EC 2.4.2.7). Genes: apt (SAMN04487772_11564, A0A1I0DP99)
  AMP + diphosphate = 5-phospho-alpha-D-ribose 1-diphosphate + adenine [RHEA:16609]
